Target: PPP1R14D
Organism: Homo sapiens
Evidence: text mining, prediction, high-throughput screens or automatic expansion of pathway diagrams; not curated as such by hand
Identifier: Q9NXH3
Protein name: Protein phosphatase 1 regulatory subunit 14D

Text-mined or predicted regulation:
- Transcription factors without a cited paper, each regulates transcription of PPP1R14D: CEBPA, EGR1, FOS, FOXA1, GATA3, SOX2, TFAP2C [PAZAR, DoRothEA confidence D]